TCF3
Organism: Homo sapiens

Predicted complexes listed under this subunit:
1. TCF3, ID1 [hu.MAP]
2. TCF3, FERD3L [hu.MAP2]
3. TCF3, NEUROD1, TCF12 [hu.MAP2]
4. TCF3, MYF6, ID1, ID2, NHLH2, ASCL4, TWIST2, FERD3L, TCF12 [hu.MAP3]